Fluorobenzoate degradation - Pseudoalteromonas arctica
KEGG pathway part00364
Organism: Pseudoalteromonas arctica (Prokaryotes > Bacteria > other Gammaproteobacteria > Pseudoalteromonas)
Genes are placed on KEGG's reference pathway by orthology. The organism may not use every step.
Class: Metabolism > Xenobiotics biodegradation and metabolism

## Reactions
  5-Fluoromuconolactone => 2-Maleylacetate. 5-Fluoromuconolactone + H2O <=> 2-Maleylacetate + Hydrofluoric acid (R08120, EC 3.1.1.45). Catalysed by carboxymethylenebutenolidase: PARC_a1499, PARC_a2914.
  4-Fluoromuconolactone => 2-Maleylacetate. 4-Fluoromuconolactone + H2O <=> 2-Maleylacetate + Hydrofluoric acid (R08121, EC 3.1.1.45). Catalysed by carboxymethylenebutenolidase: PARC_a1499, PARC_a2914.
